16S rRNA modification in Pseudogulbenkiania NH8B

Genome GCF_000283535.1 (Betaproteobacteria); 11 of 16 orthologous groups present.

- RsmA, 16S rRNA A1518 and A1519 N6-dimethyltransferase RsmA/KsgA/DIM1 (COG0030; EC 2.1.1.182): NH8B_RS19490 (WP_014088772.1, 258 aa)
  adenosine(1518)/adenosine(1519) in 16S rRNA + 4 S-adenosyl-L-methionine = N(6)-dimethyladenosine(1518)/N(6)-dimethyladenosine(1519) in 16S rRNA + 4 S-adenosyl-L-homocysteine + 4 H(+)
- RsmB, 16S rRNA C967 or C1407 C5-methylase, RsmB/RsmF family (COG0144; EC 2.1.1.176): NH8B_RS01380 (WP_008954822.1, 416 aa), NH8B_RS03795 (WP_014086082.1, 418 aa)
  cytidine(967) in 16S rRNA + S-adenosyl-L-methionine = 5-methylcytidine(967) in 16S rRNA + S-adenosyl-L-homocysteine + H(+)
- RsmD, 16S rRNA G966 N2-methylase RsmD (COG0742; EC 2.1.1.171): NH8B_RS01635 (WP_014085756.1, 186 aa)
  guanosine(966) in 16S rRNA + S-adenosyl-L-methionine = N(2)-methylguanosine(966) in 16S rRNA + S-adenosyl-L-homocysteine + H(+)
- RsmE, 16S rRNA U1498 N3-methylase RsmE (COG1385; EC 2.1.1.193): NH8B_RS19765 (WP_008955443.1, 242 aa)
  uridine(1498) in 16S rRNA + S-adenosyl-L-methionine = N(3)-methyluridine(1498) in 16S rRNA + S-adenosyl-L-homocysteine + H(+)
- RsmG, 16S rRNA G527 N7-methylase RsmG (COG0357; EC 2.1.1.170): NH8B_RS18435 (WP_014088603.1, 208 aa)
  guanosine(527) in 16S rRNA + S-adenosyl-L-methionine = N(7)-methylguanosine(527) in 16S rRNA + S-adenosyl-L-homocysteine
- RmsH, 16S rRNA C1402 N4-methylase RsmH (COG0275; EC 2.1.1.199): NH8B_RS00780 (WP_014085613.1, 320 aa)
  cytidine(1402) in 16S rRNA + S-adenosyl-L-methionine = N(4)-methylcytidine(1402) in 16S rRNA + S-adenosyl-L-homocysteine + H(+)
- RsmI, 16S rRNA C1402 (ribose-2'-O) methylase RsmI (COG0313; EC 2.1.1.198): NH8B_RS15740 (WP_014088156.1, 234 aa), NH8B_RS18485 (WP_014088612.1, 277 aa)
  cytidine(1402) in 16S rRNA + S-adenosyl-L-methionine = 2'-O-methylcytidine(1402) in 16S rRNA + S-adenosyl-L-homocysteine + H(+)
- RimM, 16S rRNA maturation factor RimM (COG0806): NH8B_RS03255 (WP_083844233.1, 168 aa)
- RsuA, 16S rRNA U516 or 23S rRNA U2605 pseudouridylate synthase RsuA (COG1187; EC 5.4.99.19): NH8B_RS00465 (WP_041702774.1, 236 aa), NH8B_RS03305 (WP_014086005.1, 225 aa), NH8B_RS12860 (WP_014087685.1, 244 aa), NH8B_RS13485 (WP_008954526.1, 242 aa), NH8B_RS21230 (WP_232503570.1, 315 aa)
  uridine(516) in 16S rRNA = pseudouridine(516) in 16S rRNA
- YbeY, 16S rRNA maturation RNase YbeY (COG0319): NH8B_RS01900 (WP_008955668.1, 168 aa)
- RlmE, 16S rRNA U1369 methylase RlmE/FtsJ (COG0293): NH8B_RS16985 (WP_008952495.1, 205 aa)
Not found in this genome: RsmC (COG2813), IMP4 (COG2136), Nop10 (COG2260), Tsr3 (COG2042), GAR1 (COG3277)
